A KEGG organism pathway
Organism: Caldicellulosiruptor owensensis (Prokaryotes > Bacteria > other Bacillota > Caldicellulosiruptor)
Projected from a reference pathway through KEGG orthologs, so not all of it need apply to this organism.

Reaction sequence 1 (genes listed for only part of it)
Step 1: D-Glucose 1-phosphate => UDP-glucose. UTP + D-Glucose 1-phosphate <=> Diphosphate + UDP-glucose (R00289, EC 2.7.7.9). Catalysed by UTP--glucose-1-phosphate uridylyltransferase: Calow_0964.
Step 2: UDP-glucose => Amylose. Reaction R00292. No gene is listed for this step.
Step 3: From the substrate of step 1: D-Glucose 1-phosphate => ADP-glucose. ATP + D-Glucose 1-phosphate <=> Diphosphate + ADP-glucose (R00948, EC 2.7.7.27). Catalysed by glucose-1-phosphate adenylyltransferase: Calow_0411, Calow_0412.
Step 4: ADP-glucose => Amylose. ADP-glucose + Amylose <=> ADP + Amylose (R02421, EC 2.4.1.21). Catalysed by starch synthase: Calow_0410.
Step 5: Amylose <=> Starch (R02110, EC 2.4.1.18). Catalysed by 1,4-alpha-glucan branching enzyme: Calow_0413.

Further reactions
  Starch => D-Glucose 1-phosphate. Starch + Orthophosphate <=> Amylose + D-Glucose 1-phosphate (R02111, EC 2.4.1.1). Catalysed by glycogen phosphorylase: Calow_0409, Calow_2152; pullulanase: Calow_0282, Calow_0483.
  D-Glucose => D-Glucose 6-phosphate. ATP + D-Glucose <=> ADP + D-Glucose 6-phosphate (R00299, EC 2.7.1.2). Catalysed by glucokinase: Calow_0407.
  D-Glucose 6-phosphate <=> D-Fructose 6-phosphate (R00771, EC 5.3.1.9). Catalysed by glucose/mannose-6-phosphate isomerase: Calow_0495.
  Cellobiose => D-Glucose. Cellobiose + H2O <=> 2 D-Glucose (R00306, EC 3.2.1.21). Catalysed by beta-glucosidase: Calow_0296.
  Cellobiose => D-Glucose 1-phosphate + D-Glucose. Cellobiose + Orthophosphate <=> D-Glucose 1-phosphate + D-Glucose (R00952, EC 2.4.1.20). Catalysed by cellobiose phosphorylase: Calow_0298.
  Cellulose => Cellodextrin. Cellulose + H2O <=> Cellulose + Cellodextrin (R11307, EC 3.2.1.4). Catalysed by endoglucanase: Calow_0459.
  Cellodextrin => Cellobiose + D-Glucose. Cellodextrin + (n-2) H2O <=> (n-2) D-Glucose + Cellobiose (R02887, EC 3.2.1.21). Catalysed by beta-glucosidase: Calow_0296.
  Cellodextrin <=> Cellobiose (R11308, EC 3.2.1.4). Catalysed by endoglucanase: Calow_0459.
  Starch <=> Dextrin + Maltose (R02112, EC 3.2.1.1, 3.2.1.133). Catalysed by alpha-amylase: Calow_0294; cyclomaltodextrinase / maltogenic alpha-amylase / neopullulanase: Calow_2155.
  Dextrin => D-Glucose. Dextrin + H2O <=> D-Glucose + Dextrin (R01791, EC 3.2.1.10). Catalysed by oligo-1,6-glucosidase: Calow_0101.
  Cyclomaltodextrin => Maltodextrin. Cyclomaltodextrin + H2O <=> Maltodextrin (R03122, EC 3.2.1.54). Catalysed by cyclomaltodextrinase / maltogenic alpha-amylase / neopullulanase: Calow_2155.
  Maltodextrin => Maltose. Maltodextrin + H2O <=> Maltose (R11262, EC 3.2.1.1, 3.2.1.133). Catalysed by alpha-amylase: Calow_0294; cyclomaltodextrinase / maltogenic alpha-amylase / neopullulanase: Calow_2155.
  Sucrose => D-Glucose + D-Fructose. Sucrose + H2O <=> D-Fructose + D-Glucose (R00801, EC 3.2.1.10). Catalysed by oligo-1,6-glucosidase: Calow_0101.
  D-Fructose => D-Fructose 6-phosphate. ATP + D-Fructose <=> ADP + D-Fructose 6-phosphate (R00760, EC 2.7.1.4). Catalysed by fructokinase: Calow_1811.
  Isomaltose => D-Glucose. Isomaltose + H2O <=> alpha-D-Glucose + D-Glucose (R01718, EC 3.2.1.10). Catalysed by oligo-1,6-glucosidase: Calow_0101.
  beta-D-Glucoside => D-Glucose. beta-D-Glucoside + H2O <=> D-Glucose + ROH (R03527, EC 3.2.1.21). Catalysed by beta-glucosidase: Calow_0296.

Name of this pathway: Starch and sucrose metabolism - Caldicellulosiruptor owensensis
KEGG pathway cow00500
Class: Metabolism > Carbohydrate metabolism

Modules complete in this genome
  Glycogen biosynthesis, glucose-1P => glycogen/starch (M00854)
